Cell cycle organisation > cell cycle control > cyclin-dependent regulation > cyclin-dependent protein kinase complex > catalytic component CDKB
Vaccinium macrocarpon, MapMan bin assignment (PLAZA 5.0)

Identifier: 13.1.1.2.2
Parent bin: Cell cycle organisation > cell cycle control > cyclin-dependent regulation > cyclin-dependent protein kinase complex

Genes assigned to this bin (2):
- vmacro21746
- vmacro07364
